Prostaglandin biosynthesis in Dromas ardeola

Class: Lipid metabolism. Proteins placed by automatic annotation (unreviewed entries).

Member: prostaglandin-E synthase (EC 5.3.99.3). Genes: Ptges2 (DROARD_R04943, A0A7K5XTC6)
  prostaglandin H2 = prostaglandin E2 [RHEA:12893]
  prostaglandin H2 = (12S)-hydroxy-(5Z,8E,10E)-heptadecatrienoate + malonaldehyde [RHEA:48644]
Member. Genes: Ptgs2 (DROARD_R00743, A0A7K5XAU1)
  (9Z,12Z)-octadecadienoate + AH2 + O2 = (13S)-hydroxy-(9Z,11E)-octadecadienoate + A + H2O [RHEA:75451]
  (9Z,12Z)-octadecadienoate + AH2 + O2 = (13R)-hydroxy-(9Z,11E)-octadecadienoate + A + H2O [RHEA:75455]
  (9Z,12Z)-octadecadienoate + AH2 + O2 = (9S)-hydroxy-(10E,12Z)-octadecadienoate + A + H2O [RHEA:75459]
  (9Z,12Z)-octadecadienoate + AH2 + O2 = (9R)-hydroxy-(10E,12Z)-octadecadienoate + A + H2O [RHEA:75447]
Member. Genes: Ptgs1 (DROARD_R08836, A0A7K5XML2)
  (9Z,12Z)-octadecadienoate + AH2 + O2 = (9S)-hydroxy-(10E,12Z)-octadecadienoate + A + H2O [RHEA:75459]
  (9Z,12Z)-octadecadienoate + AH2 + O2 = (9R)-hydroxy-(10E,12Z)-octadecadienoate + A + H2O [RHEA:75447]
  (9Z,12Z)-octadecadienoate + AH2 + O2 = (13S)-hydroxy-(9Z,11E)-octadecadienoate + A + H2O [RHEA:75451]
  (9Z,12Z)-octadecadienoate + AH2 + O2 = (13R)-hydroxy-(9Z,11E)-octadecadienoate + A + H2O [RHEA:75455]
